MapMan bin: RNA processing > RNA homeostasis > Exosome complex > EXO9 core complex > component RRP4
Species: Beta vulgaris subsp. vulgaris
Database: MapMan bin assignment (MapMan store resource 534)
Identifier: 16.4.2.1.7
Parent bin: RNA processing > RNA homeostasis > Exosome complex > EXO9 core complex

Genes assigned to this bin (1):
- bv9_207390_sdep
